Glycine, serine, alanine, and threonine metabolism in Tangfeifania diversioriginum DSM 27063
Subsystem of EMBL GEMs Tangfeifania diversioriginum DSM 27063, a genome-scale metabolic model of Tangfeifania diversioriginum DSM 27063. It holds 3 reactions and 3 genes.
The model file names no subsystems; reactions are grouped by the subsystem or pathway that their identifiers have in BiGG, VMH, KEGG or MetaCyc, so a group may be only a fragment of its pathway.

1. Glycine C acetyltransferase  irreversible (GLYATi), EC 2.3.1.37
   L-2-Amino-3-oxobutanoate + CoA -> Acetyl-CoA + Glycine  (cytosol)
   Genes: WP_073173881.1

2. L-allo-Threonine Aldolase (THRA2i), EC 4.1.2.5
   L-Allo-threonine -> Acetaldehyde + Glycine  (cytosol)
   Genes: WP_073168612.1 or WP_073171491.1

3. Threonine aldolase (THRAi), EC 4.1.2.5
   L-Threonine -> Acetaldehyde + Glycine  (cytosol)
   Genes: WP_073168612.1 or WP_073171491.1